Pathway: DNA replication - Paracoccus sp. Arc7-R13
KEGG pathway parr03030
Organism: Paracoccus sp. Arc7-R13 (Prokaryotes > Bacteria > Alphaproteobacteria > Paracoccus)
The steps and any description are KEGG's general ones. This genome's genes are matched to them by orthology.
Class: Genetic Information Processing > Replication and repair

A complex network of interacting proteins and enzymes is required for DNA replication. Generally, DNA replication follows a multistep enzymatic pathway. At the DNA replication fork, a DNA helicase (DnaB or MCM complex) precedes the DNA synthetic machinery and unwinds the duplex parental DNA in cooperation with the SSB or RPA. On the leading strand, replication occurs continuously in a 5 to 3 direction, whereas on the lagging strand, DNA replication occurs discontinuously by synthesis and joining of short Okazaki fragments. In prokaryotes, the leading strand replication apparatus consists of a DNA polymerase (pol III core), a sliding clamp (beta), and a clamp loader (gamma delta complex). The DNA primase (DnaG) is needed to form RNA primers. Normally, during replication of the lagging-strand DNA template, an RNA primer is removed either by an RNase H or by the 5 to 3 exonuclease activity of DNA pol I, and the DNA ligase joins the Okazaki fragments. In eukaryotes, three DNA polymerases (alpha, delta, and epsilon) have been identified. DNA primase forms a permanent complex with DNA polymerase alpha. PCNA and RFC function as a clamp and a clamp loader. FEN 1 and RNase H1 remove the RNA from the Okazaki fragments and DNA ligase I joins the DNA.

Genes
* EOJ32_02065: DNA polymerase III subunit epsilon [K02342; EC 2.7.7.7]
* EOJ32_09220: 3'-5' exonuclease [K02342; EC 2.7.7.7]
* EOJ32_15135: DNA polymerase III subunit alpha [K02337; EC 2.7.7.7]
* EOJ32_14055: DNA polymerase III subunit gamma/tau [K02343; EC 2.7.7.7]
* EOJ32_11820: DNA polymerase III subunit delta' [K02341; EC 2.7.7.7]
* EOJ32_01045: DNA polymerase III subunit delta [K02340; EC 2.7.7.7]
* EOJ32_04900: DNA polymerase III subunit chi [K02339; EC 2.7.7.7]
* EOJ32_02405: DNA polymerase III subunit beta [K02338; EC 2.7.7.7]
* EOJ32_07855: replicative DNA helicase [K02314; EC 5.6.2.3]
* EOJ32_06940: DNA primase [K02316; EC 2.7.7.101]
* ssb (EOJ32_06255): single-stranded DNA-binding protein [K03111]
* ssb (EOJ32_08470): single-stranded DNA-binding protein [K03111]
* EOJ32_15490: ribonuclease HI [K03469; EC 3.1.26.4]
* EOJ32_03630: ribonuclease HII [K03470; EC 3.1.26.4]
* polA (EOJ32_05030): DNA polymerase I [K02335; EC 2.7.7.7]
* ligA (EOJ32_06885): NAD-dependent DNA ligase LigA [K01972; EC 6.5.1.2]
